# External stimuli response > salinity > SOS (Salt Overly Sensitive) signalling pathway > SOS3-SOS2 signalling > calcium-dependent regulatory protein (SCaBP8/CBL10)

Organism: Coffea canephora
Source: MapMan bin assignment (PLAZA 5.0)

Genes assigned to this bin (1):
- Cc08_g10540

Identifier: 26.6.1.1.3
Parent bin: External stimuli response > salinity > SOS (Salt Overly Sensitive) signalling pathway > SOS3-SOS2 signalling
